# Nlrp4f
Organism: Rattus norvegicus (translated from human by orthology)
Identifier: A0A0G2JZV0

Regulation collected from pathway and interaction resources:
1. Chuk acts on Nlrp4f [CancerCellMap, HPRD, NetPath, PhosphoPoint, SPIKE, Wang; PMID 12093792]
2. E2f4 regulates transcription of Nlrp4f [HTRIdb; PMID 17531812]
3. Binding partners, no direction known: Nlrc4 [HPRD, InnateDB; PMID 15107016]; Nlrp4f [HINT, NetPath; PMID 22928810, 12093792]; Sugt1 [HINT, InnateDB; PMID 17420470, 17435760]